Organism: Alkalicoccus daliensis. Proteins placed by automatic annotation (unreviewed entries).

Member: galactokinase (EC 2.7.1.6). Genes: galK (SAMN04488053_11156, A0A1H0IQ03)
  alpha-D-galactose + ATP = alpha-D-galactose 1-phosphate + ADP + H(+) [RHEA:13553]
Member: UDP-glucose--hexose-1-phosphate uridylyltransferase (EC 2.7.7.12). Genes: galT (SAMN04488053_11154, A0A1H0IPU1)
  alpha-D-galactose 1-phosphate + UDP-alpha-D-glucose = alpha-D-glucose 1-phosphate + UDP-alpha-D-galactose [RHEA:13989]
Member: UDP-glucose 4-epimerase (EC 5.1.3.2). Genes: SAMN04488053_101162 (A0A1G9ZLX9), SAMN04488053_11155 (A0A1H0IPX7)
  UDP-alpha-D-glucose = UDP-alpha-D-galactose [RHEA:22168]

Pathway: galactose metabolism (carbohydrate metabolism) in Alkalicoccus daliensis.
